# Cytoskeleton organisation > microtubular network > microtubule dynamics > microtubule (MT) plus-end-tracking > MT plus-end-tracking protein (EB1)

Organism: Beta vulgaris
Source: MapMan bin assignment (PLAZA 5.0)

Genes assigned to this bin (3):
- EL10As7g23790
- EL10Ac5g10979
- EL10Ac6g15692

Identifier: 20.1.5.1.1
Parent bin: Cytoskeleton organisation > microtubular network > microtubule dynamics > microtubule (MT) plus-end-tracking
